2025494.3 (emmamglass/ProbioticsAndWomensHealth): Glycerophospholipid metabolism
Organism: Anaerostipes hominis (ex Lee et al. 2021)
15 reactions and 25 genes.
The model file names no subsystems; reactions are grouped by the subsystem or pathway that their identifiers have in BiGG, VMH, KEGG or MetaCyc, so a group may be only a fragment of its pathway.
The model names genes by KEGG entries, such as acac:EYQ97_12040. These are probably homologs, not this organism's own genes.

- NAD + DL-Glyceryl 1-phosphate <=> NADH + Glycerone-phosphate + H+ in the cytosol. Sn-Glycerol-1-Phosphate:Nad 2-Oxidoreductase (EC 1.1.1.261), encoded by acac:EYQ97_12040 or acac:EYQ97_09090 or arf:AR1Y2_3526 or acac:EYQ97_05275 or acac:EYQ97_05265.
- NADP + DL-Glyceryl 1-phosphate <=> NADPH + H+ + Glycerone-phosphate in the cytosol. Sn-Glycerol-1-Phosphate:Nadp 2-Oxidoreductase (EC 1.1.1.261), encoded by acac:EYQ97_12040 or acac:EYQ97_09090 or arf:AR1Y2_3526 or acac:EYQ97_05275 or acac:EYQ97_05265.
- NAD + Glycerol-3-phosphate <=> NADH + H+ + Glycerone-phosphate in the cytosol. 1.1.1.8-RXN (EC 1.1.1.94), encoded by acac:EYQ97_17295 or acac:EYQ97_17400 or acac:EYQ97_10500.
- NADP + Glycerol-3-phosphate <=> NADPH + H+ + Glycerone-phosphate in the cytosol. Glycerol-3-Phosphate Dehydrogenase (Nad(P)+)-(Nadp) (EC 1.1.1.94), encoded by acac:EYQ97_17295 or acac:EYQ97_17400 or acac:EYQ97_10500.
- FAD + Glycerol-3-phosphate <=> Glycerone-phosphate + FADH2 in the cytosol. RXN-6841 (EC 1.1.5.3, 1.1.99.5), encoded by acac:EYQ97_17415.
- ps_BS + H+ <=> Phosphatidylethanolamine + CO2 in the cytosol. Phsophatidyl-L-serine carboxy-lyase (EC 4.1.1.65), encoded by lbj:LBJ_1632 or acac:EYQ97_05140 or lst:LSS_02669.
- H2O + Phosphatidylethanolamine <=> H+ + Aminoethanol + 1,2-diacyl-sn-glycerol 3-phosphate in the cytosol. Phosphatidylethanolamine phosphatidohydrolase (EC 3.1.4.4), encoded by dml:Dmul_14820.
- 1,2-diacyl-sn-glycerol 3-phosphate + CTP <=> CDP-diacylglycerol + PPi in the cytosol. CTP:phosphatidate cytidyltransferase (EC 2.7.7.41), encoded by acac:EYQ97_08630.
- CDP-diacylglycerol + Phosphatidylglycerol <=> Cardiolipin + CMP + H+ in the cytosol. Cdp-Diacylglycerol:Phosphatidylglycerol 3-Phosphatidyltransferase (EC 2.7.8.-), encoded by arf:AR1Y2_1771.
- 2 Phosphatidylglycerol <=> Cardiolipin + Glycerol in the cytosol. cardiolipin synthase (EC 2.7.8.-), encoded by acac:EYQ97_11205 or uur:UU588 or anr:Ana3638_18280 or xph:XppCFBP6546_13635.
- Glycerol-3-phosphate + CDP-diacylglycerol <=> Phosphatidylglycerophosphate + CMP + H+ in the cytosol. CDPdiacylglycerol:sn-glycerol-3-phosphate 3-phosphatidyltransferase (EC 2.7.8.5), encoded by acac:EYQ97_10935.
- Lecithin + H2O <=> H+ + Choline + 1,2-diacyl-sn-glycerol 3-phosphate in the cytosol. Phosphatidylcholine phosphatidohydrolase (EC 3.1.4.4), encoded by dml:Dmul_14820.
- Glycerophosphoethanolamine + H2O => Aminoethanol + H+ + Glycerol-3-phosphate in the cytosol. Glycerophosphodiester phosphodiesterase (Glycerophosphoethanolamine) (EC 3.1.4.2, 3.1.4.46), encoded by paih:ASL14_15185 or acac:EYQ97_03840 or tcb:TCARB_0482 or arf:AR1Y2_2897.
- CTP + Glycerol-3-phosphate <=> CDPglycerol + PPi in the cytosol. CTP:sn-glycerol-3-phosphate cytidylyltransferase (EC 2.7.7.39), encoded by acac:EYQ97_03965.
- Glycerophosphocholine + H2O => Choline + H+ + Glycerol-3-phosphate in the cytosol. Sn-Glycero-3-Phosphocholine Glycerophosphohydrolase (EC 3.1.4.2, 3.1.4.46), encoded by paih:ASL14_15185 or acac:EYQ97_03840 or tcb:TCARB_0482 or arf:AR1Y2_2897.

Genes: acac:EYQ97_12040, acac:EYQ97_09090, arf:AR1Y2_3526, acac:EYQ97_05275, acac:EYQ97_05265, lbj:LBJ_1632, acac:EYQ97_05140, lst:LSS_02669, acac:EYQ97_08630, paih:ASL14_15185, acac:EYQ97_03840, tcb:TCARB_0482, arf:AR1Y2_2897, acac:EYQ97_11205, uur:UU588, anr:Ana3638_18280, xph:XppCFBP6546_13635, arf:AR1Y2_1771, acac:EYQ97_10935, acac:EYQ97_17295, acac:EYQ97_17400, acac:EYQ97_10500, dml:Dmul_14820, acac:EYQ97_03965, acac:EYQ97_17415